Pathway: Alzheimer disease - Orcinus orca (killer whale)
KEGG pathway oor05010
Organism: Orcinus orca (killer whale) (Eukaryotes > Animals > Mammals > Artiodactyla)
Projected from a reference pathway through KEGG orthologs, so not all of it need apply to this organism.
Class: Human Diseases > Neurodegenerative disease

## Interactions and regulation (reference wiring, genes placed by orthology)
Key: -> activation, -| inhibition, => induced expression, =| repressed expression, --- binding, -+- dissociation, ..> indirect effect, -/- lost interaction, ... state change.
APP --- NAE1; APBB1
APP -| GAPDH
MAPT -| ND1 group (ND1, ND2, ND3, ND4, ND4L, ND5, ND6, NDUFV1, NDUFV2, NDUFV3, NDUFA2, NDUFA3, COXFA4L2, COXFA4, NDUFA5, NDUFA6, NDUFA7, NDUFA8, NDUFA9, NDUFA10, NDUFAB1, NDUFA11, NDUFA12, NDUFA13, NDUFB1, NDUFB2, NDUFB3, NDUFB4, NDUFB5, NDUFB6, NDUFB7, NDUFB8, NDUFB9, NDUFB10, NDUFB11, NDUFS1, NDUFS2, NDUFS3, NDUFS4, NDUFS5, NDUFS6, NDUFS7, NDUFS8, NDUFC1, NDUFC2, 117202624 [NDUFA1], 101279080 [NDUFA4], 117197517 [NDUFA4], 117199347 [NDUFA4], 117203566 [NDUFA4], 101279646 [NDUFA12], 101281008 [NDUFB1], 101278952 [NDUFB2], 101282167 [NDUFB2], 101289993 [NDUFB4], 101280311 [NDUFB11], 101271821 [NDUFC1], 101277306 [NDUFC2])
Manganese(2+) -| SDHA group (SDHA, SDHB, SDHC, SDHD, 101275408 [SDHC], 101277363 [SDHD])
RTN3/RTN4 -| BACE1/BACE2
Hg -| MME
the complex of APOE + LPL -> LRP1
Amyloid beta protein 40/Amyloid beta protein 42 -> PPID/101275414 [PPID]
Amyloid beta protein 40/Amyloid beta protein 42 -| COX3 group (COX3, COX1, COX2, COX7A2L, 101278353 [COX4], 101287815 [COX4], 101289495 [COX5A], 101287413 [COX5B], 101289884 [COX5B], 101282104 [COX6A], 101288308 [COX6A], 101289435 [COX6A], 101274306 [COX6B], 101289868 [COX6B], 117202988 [COX6C], 117203493 [COX6C], 101287635 [COX7A], 101272241 [COX7B], 101275626 [COX7B], 101278311 [COX7B], 117197361 [COX7C], 117198668 [COX7C], 117201473 [COX7C], 117201652 [COX7C], 105748355 [COX8], 117198471 [COX8], 117200905 [COX8], 117203191 [COX8]); HSD17B10
PPID/101275414 [PPID] -> VDAC1 group (VDAC1, VDAC2, VDAC3, SLC25A5, SLC25A31, SLC25A6, SLC25A4, PPIF)
101272869 [CYC] group (101272869 [CYC], 101275631 [CYC], 101283052 [CYC], 105747703 [CYC], 105747906 [CYC], 117203203 [CYC]) -> CASP9
CASP9 -> CASP3
APAF1 -> CASP9
Amyloid beta protein 40/Amyloid beta protein 42 -> FAS/TNFRSF1A; CHRM1 group (CHRM1, CHRM3, CHRM5, GRM5); AGER; GRIN1 group (GRIN1, GRIN2A, GRIN2B, GRIN2C, GRIN2D); CACNA1C group (CACNA1C, CACNA1D, CACNA1F, CACNA1S); CHRNA7
Amyloid beta protein 40/Amyloid beta protein 42 -> DKK4/DKK1/DKK2 (indirect effect)
CHRM1 group -> 101279781 [GNAQ]
101279781 [GNAQ] -> PLCB1 group (PLCB1, PLCB4, PLCB3, PLCB2)
PLCB1 group -> D-myo-Inositol 1,4,5-trisphosphate
D-myo-Inositol 1,4,5-trisphosphate -> ITPR1/ITPR2/ITPR3
FAS/TNFRSF1A -> FADD
FADD -> CASP8
CASP8 -> BID; CASP3
DKK4/DKK1/DKK2 -| WNT1 group (WNT1, WNT2, WNT2B, WNT3, WNT3A, WNT4, WNT5A, WNT5B, WNT6, WNT7A, WNT7B, WNT8A, WNT8B, WNT9B, WNT9A, WNT10B, WNT10A, WNT11, WNT16)
WNT1 group -> the complex of LRP5/LRP6 + FZD1 group (FZD1, FZD7, FZD2, FZD3, FZD4, FZD8, FZD5, FZD6, FZD9, FZD10)
the complex of LRP5/LRP6 + FZD1 group -> DVL3/DVL2/DVL1
DVL3/DVL2/DVL1 -| GSK3B
GSK3B -> MAPT (phosphorylation)
GSK3B -| CTNNB1 (phosphorylation)
MAPT -| TUBA8 group (TUBA8, TUBAL3, TUBA4A, TUBA1B, 101269236 [TUBA], 101283945 [TUBA], 101289167 [TUBA], 101289567 [TUBA], 101290059 [TUBA]); TUBB3 group (TUBB3, TUBB, TUBB4B, TUBB6, TUBB4A, TUBB1, 101274301 [TUBB], 101289275 [TUBB])
AGER -> NOX1/CYBB/NOX4; HRAS group (HRAS, KRAS, NRAS, 101271947 [HRAS])
HRAS group -> ARAF/BRAF/RAF1
ARAF/BRAF/RAF1 -> MAP2K1/MAP2K2 (phosphorylation)
MAP2K1/MAP2K2 -> MAPK1/MAPK3 (phosphorylation)
NOX1/CYBB/NOX4 -> Superoxide
Superoxide -> RELA/NFKB1
RELA/NFKB1 => NOS2; PTGS2; TNF; IL6; IL1A/IL1B; CSF1
Calcium cation -> PPP3CC group (PPP3CC, PPP3CA, PPP3CB, PPP3R1, PPP3R2); NOS1; CAPN1/CAPN2; CALM2 group (CALM2, CALML6, CALM3, CALM1, 101282017 [CALM], 101284096 [CALM], 105748632 [CALM], 125961823 [CALM], 125961824 [CALM], 125961825 [CALM], 125961826 [CALM], 125961827 [CALM], 125961828 [CALM])
Calcium cation -> MAPK1/MAPK3 (indirect effect)
MAPK1/MAPK3 -> CASP3
CALM2 group -> PPP3CC group
PPP3CC group -> BAD (dephosphorylation)
PPP3CC group -> GSK3B
GSK3B -> ARAF/BRAF/RAF1; MAP2K1/MAP2K2 (phosphorylation)
NOS1 -> Nitric oxide
CAPN1/CAPN2 -> CDK5R1
PSEN1/PSEN2 -> RYR3; ITPR1/ITPR2/ITPR3
PSEN1/PSEN2 -| EIF2AK3; ERN1
PSEN1/PSEN2 -| ATF6 (indirect effect)
EIF2AK3 -> EIF2S1
EIF2S1 -> ATF4
ATF4 => DDIT3
ERN1 -> XBP1
ERN1 --- TRAF2
TRAF2 -> MAP3K5
MAP3K5 -> MAP2K7 (phosphorylation)
MAP2K7 -> MAPK10/MAPK8/MAPK9 (phosphorylation)
ATF6 => XBP1; DDIT3
Amyloid beta protein 40/Amyloid beta protein 42 -| the complex of PSMA6 group (PSMA6, PSMA2, PSMA4, PSMA8, PSMA7, PSMA5, PSMA1, PSMA3, PSMB6, PSMB7, PSMB3, PSMB2, PSMB5, PSMB1, PSMB4) + PSMC2 group (PSMC2, PSMC1, PSMC4, PSMC6, PSMC3, PSMC5, PSMD2, PSMD1, PSMD3, PSMD9, PSMD12, PSMD11, PSMD6, PSMD7, PSMD13, PSMD4, PSMD14, PSMD8, SEM1, 101290377 [PSMC2], 117198154 [SHFM1])
101272972 [CASP12] -> CASP3
Zinc cation -> GSK3B
Amyloid beta protein 40/Amyloid beta protein 42 -> MAP3K5
Fe2+ -> CDK5
CDK5 -> GSK3B
CDK5 -> MAPT (phosphorylation)
CDK5R1 -> MAPT (phosphorylation)
CASP3 -> MAPT
CASP7 -> MAPT
PSEN1 -> GSK3B
GSK3B -| KIF5A group (KIF5A, KIF5C, KIF5B, KLC1, KLC2, KLC4, KLC3) (phosphorylation)
[Protein]-N(epsilon)-(carboxymethyl)lysine/[Protein]-N(epsilon)-(carboxyethyl)lysine/[Protein]-pyrraline -> AGER
AMBRA1 -> BECN2/BECN1 (phosphorylation)
TNF -> TNFRSF1A
INS -> INSR
INSR -> IRS1 group (IRS1, IRS2, IRS4, 101279800 [IRS3]) (phosphorylation)
IRS1 group -> PIK3CA group (PIK3CA, PIK3CD, PIK3CB, PIK3R3, PIK3R2, PIK3R1)
PIK3CA group -> Phosphatidylinositol-3,4,5-trisphosphate
Phosphatidylinositol-3,4,5-trisphosphate -> AKT2/AKT1/AKT3
EIF2AK2 -| IRS1 group (phosphorylation)
MAPK10/MAPK8/MAPK9 -| IRS1 group (phosphorylation)
CHUK/IKBKB/IKBKG -| IRS1 group (phosphorylation)
MTOR -| the complex of ULK1/ULK2 + ATG13 + RB1CC1 + ATG101 (phosphorylation)
the complex of BECN2/BECN1 + PIK3R4 + PIK3C3 + ATG14 + NRBF2/101277227 [NRBF2] -> 1-Phosphatidyl-1D-myo-inositol 3-phosphate
1-Phosphatidyl-1D-myo-inositol 3-phosphate -> WIPI2/WIPI1
ATG2B/ATG2A --- WIPI2/WIPI1

## Genes
GAPDH (101280250): glyceraldehyde-3-phosphate dehydrogenase [K00134; EC 1.2.1.12]
WNT2 (101279049): protein Wnt-2 [K00182]
WNT2B (101289035): protein Wnt-2b isoform X2 [K00182]
SDHA (101271279): succinate dehydrogenase [ubiquinone] flavoprotein subunit, mitochondrial isoform X1 [K00234; EC 1.3.5.1]
SDHB (101278085): succinate dehydrogenase [ubiquinone] iron-sulfur subunit, mitochondrial [K00235; EC 1.3.5.1]
101275408: succinate dehydrogenase (ubiquinone) cytochrome b560 subunit [K00236]
SDHC (101275820): succinate dehydrogenase cytochrome b560 subunit, mitochondrial [K00236]
SDHD (101271681): succinate dehydrogenase [ubiquinone] cytochrome b small subunit, mitochondrial isoform X1 [K00237]
101277363: succinate dehydrogenase (ubiquinone) membrane anchor subunit [K00237]
WNT3 (101279993): proto-oncogene Wnt-3 isoform X3 [K00312]
WNT3A (101282623): protein Wnt-3a [K00312]
WNT4 (101270876): protein Wnt-4 isoform X2 [K00408]
101274086: cytochrome b-c1 complex subunit Rieske, mitochondrial [K00411; EC 7.1.1.8]
CYTB (72909427): cytochrome b [K00412]
101282531: cytochrome c1, heme protein, mitochondrial [K00413]
101286248: cytochrome b-c1 complex subunit 1, mitochondrial isoform X4 [K00414]
101269781: cytochrome b-c1 complex subunit 2, mitochondrial [K00415]
101279534: cytochrome b-c1 complex subunit 6, mitochondrial isoform X1 [K00416]
101271752: cytochrome b-c1 complex subunit 7-like [K00417]
101282996: cytochrome b-c1 complex subunit 7 [K00417]
101289974: cytochrome b-c1 complex subunit 7-like [K00417]
101271385: cytochrome b-c1 complex subunit 8 [K00418]
125960973: cytochrome b-c1 complex subunit 8-like [K00418]
101282440: cytochrome b-c1 complex subunit 9 [K00419]
101276993: cytochrome b-c1 complex subunit 10 [K00420]
101287995: cytochrome b-c1 complex subunit 10-like [K00420]
117202030: cytochrome b-c1 complex subunit 10-like [K00420]
WNT5A (101278965): protein Wnt-5a isoform X2 [K00444]
WNT5B (101289426): protein Wnt-5b [K00444]
WNT6 (101288015): protein Wnt-6 isoform X2 [K00445]
WNT7A (101278865): protein Wnt-7a [K00572]
WNT7B (101282844): protein Wnt-7b isoform X3 [K00572]
WNT8A (101278440): protein Wnt-8a isoform X2 [K00714]
WNT8B (101284317): protein Wnt-8b [K00714]
PIK3C3 (101273072): phosphatidylinositol 3-kinase catalytic subunit type 3 isoform X2 [K00914; EC 2.7.1.137]
PIK3CA (101278075): phosphatidylinositol 4,5-bisphosphate 3-kinase catalytic subunit alpha isoform [K00922; EC 2.7.1.153]
PIK3CD (101278974): phosphatidylinositol 4,5-bisphosphate 3-kinase catalytic subunit delta isoform isoform X2 [K00922; EC 2.7.1.153]
PIK3CB (101283011): phosphatidylinositol 4,5-bisphosphate 3-kinase catalytic subunit beta isoform isoform X1 [K00922; EC 2.7.1.153]
LPL (101284828): lipoprotein lipase [K01059; EC 3.1.1.34]
WNT9B (101280238): protein Wnt-9b [K01064]
WNT9A (101282876): protein Wnt-9a isoform X2 [K01064]
WNT10B (101270797): protein Wnt-10b [K01357]
WNT10A (101287762): protein Wnt-10a [K01357]
CAPN1 (101287191): calpain-1 catalytic subunit isoform X2 [K01367; EC 3.4.22.52]
WNT11 (101284277): protein Wnt-11 isoform X1 [K01384]
MME (101279513): neprilysin isoform X1 [K01389; EC 3.4.24.11]
IDE (101275790): insulin-degrading enzyme isoform X5 [K01408; EC 3.4.24.56]
WNT16 (101286771): protein Wnt-16 [K01558]
APAF1 (101280303): apoptotic protease-activating factor 1 isoform X4 [K02084]
APC (101275920): adenomatous polyposis coli protein isoform X1 [K02085]
APC2 (101276919): adenomatous polyposis coli protein 2 isoform X4 [K02085]
CDK5 (101281610): cyclin-dependent kinase 5 isoform X2 [K02090; EC 2.7.11.22]
CTNNB1 (101289583): catenin beta-1 [K02105]
ATP8 (72909421): ATP synthase F0 subunit 8 [K02125]
ATP6 (72909397): ATP synthase F0 subunit 6 [K02126]
ATP5PB (101286579): ATP synthase F(0) complex subunit B1, mitochondrial [K02127]
101287179: LOW QUALITY PROTEIN: ATP synthase F(0) complex subunit B1, mitochondrial-like [K02127]
ATP5MC3 (101277818): ATP synthase F(0) complex subunit C3, mitochondrial [K02128]
101278673: F-type H+-transporting ATPase subunit c [K02128]
ATP5MC2 (101281341): ATP synthase F(0) complex subunit C2, mitochondrial [K02128]
ATP5MC1 (101286239): ATP synthase F(0) complex subunit C1, mitochondrial isoform X1 [K02128]
ATP5PF (101270250): ATP synthase-coupling factor 6, mitochondrial [K02131]
ATP5F1A (101273443): ATP synthase subunit alpha, mitochondrial [K02132]
ATP5F1B (101279474): ATP synthase subunit beta, mitochondrial [K02133; EC 7.1.2.2]
101280534: LOW QUALITY PROTEIN: ATP synthase subunit beta, mitochondrial-like [K02133; EC 7.1.2.2]
ATP5F1D (101290442): ATP synthase subunit delta, mitochondrial [K02134]
ATP5F1E (117197667): ATP synthase subunit epsilon, mitochondrial [K02135]
117198797: ATP synthase subunit epsilon, mitochondrial-like [K02135]
ATP5F1C (101278268): ATP synthase subunit gamma, mitochondrial isoform X1 [K02136]
ATP5PO (101286843): ATP synthase subunit O, mitochondrial [K02137]
ATP5PD (101288920): ATP synthase subunit d, mitochondrial isoform X2 [K02138]
AXIN1 (101272348): axin 1 [K02157]
BAD (101274967): bcl2-associated agonist of cell death [K02158]
DKK4 (101269447): dickkopf 1/2/4 [K02165]
DKK1 (101283729): dickkopf 1/2/4 [K02165]
DKK2 (101290124): dickkopf 1/2/4 [K02165]
CALM2 (101273078): calmodulin-2 [K02183]
CALML6 (101278649): calmodulin-like protein 6 [K02183]
CALM3 (101279979): calmodulin-3 [K02183]
101282017: calmodulin-alpha-like isoform X1 [K02183]
101284096: calmodulin-1-like [K02183]
CALM1 (101285814): calmodulin-1 [K02183]
105748632: LOW QUALITY PROTEIN: myosin light chain 1, skeletal muscle isoform-like [K02183]
125961823: calmodulin-1-like [K02183]
125961824: calmodulin-1-like [K02183]
125961825: calmodulin-1-like [K02183]
125961826: calmodulin-1-like [K02183]
125961827: calmodulin-1-like [K02183]
125961828: calmodulin-1-like [K02183]
CASP3 (101289847): caspase-3 isoform X2 [K02187; EC 3.4.22.56]
FZD2 (101275160): frizzled-2 [K02235]
COX1 (72909418): cytochrome c oxidase subunit I [K02256; EC 7.1.1.9]
COX2 (72909420): cytochrome c oxidase subunit II [K02261]
COX3 (72909398): cytochrome c oxidase subunit III [K02262]
101278353: cytochrome c oxidase subunit 4 isoform 1, mitochondrial [K02263]
101287815: cytochrome c oxidase subunit 4 isoform 2, mitochondrial [K02263]
101289495: cytochrome c oxidase subunit 5A, mitochondrial isoform X3 [K02264]
101287413: cytochrome c oxidase subunit 5B, mitochondrial [K02265]
101289884: LOW QUALITY PROTEIN: cytochrome c oxidase subunit 5B, mitochondrial-like [K02265]
101282104: cytochrome c oxidase subunit 6A1, mitochondrial [K02266]
101288308: cytochrome c oxidase subunit 6A2, mitochondrial [K02266]
101289435: cytochrome c oxidase subunit 6A1, mitochondrial-like [K02266]
101274306: LOW QUALITY PROTEIN: cytochrome c oxidase subunit 6B2 [K02267]
101289868: cytochrome c oxidase subunit 6B1 [K02267]
117202988: cytochrome c oxidase subunit 6C-like [K02268]
117203493: cytochrome c oxidase subunit 6C [K02268]
101287635: cytochrome c oxidase subunit 7A2, mitochondrial [K02270]
COX7A2L (117199478): cytochrome c oxidase subunit 7A-related protein, mitochondrial isoform X1 [K02270]
101272241: cytochrome c oxidase subunit 7B, mitochondrial-like [K02271]
101275626: cytochrome c oxidase subunit 7B, mitochondrial [K02271]
101278311: cytochrome c oxidase subunit 7B2, mitochondrial [K02271]
117197361: cytochrome c oxidase subunit 7C, mitochondrial [K02272]
117198668: cytochrome c oxidase subunit 7C, mitochondrial-like [K02272]
117201473: cytochrome c oxidase subunit 7C, mitochondrial-like [K02272]
117201652: cytochrome c oxidase subunit 7C, mitochondrial-like [K02272]
105748355: cytochrome c oxidase subunit 8C, mitochondrial [K02273]
117198471: cytochrome c oxidase subunit 8A, mitochondrial [K02273]
117200905: cytochrome c oxidase subunit 8A, mitochondrial-like [K02273]
117203191: cytochrome c oxidase subunit 8A, mitochondrial [K02273]
FZD3 (101285690): frizzled-3 isoform X2 [K02329]
DVL3 (101270557): LOW QUALITY PROTEIN: segment polarity protein dishevelled homolog DVL-3 [K02353]
DVL2 (101274659): segment polarity protein dishevelled homolog DVL-2 isoform X7 [K02353]
DVL1 (101278332): segment polarity protein dishevelled homolog DVL-1 isoform X2 [K02353]
FZD4 (101278647): frizzled-4 [K02354]
FADD (101272962): FAS-associated death domain protein isoform X1 [K02373]
FZD8 (101277128): frizzled-8 [K02375]
FZD5 (101285816): frizzled-5 [K02375]
FZD6 (101270887): frizzled-6 [K02376]
FZD1 (101276229): frizzled-1 [K02432]
FZD7 (101277955): frizzled-7 [K02432]
NFKB1 (101279857): nuclear factor NF-kappa-B p105 subunit isoform X1 [K02580]
PIK3R3 (101277568): phosphatidylinositol 3-kinase regulatory subunit gamma isoform X1 [K02649]
PIK3R2 (101281352): phosphatidylinositol 3-kinase regulatory subunit beta isoform X2 [K02649]
PIK3R1 (101285437): phosphatidylinositol 3-kinase regulatory subunit alpha isoform X1 [K02649]
PSMA1 (101271046): proteasome subunit alpha type-1 [K02725; EC 3.4.25.1]
PSMA2 (101272302): proteasome subunit alpha type-2 isoform X1 [K02726; EC 3.4.25.1]
PSMA3 (101269411): proteasome subunit alpha type-3 [K02727; EC 3.4.25.1]
PSMA4 (101276738): proteasome subunit alpha type-4 isoform X1 [K02728; EC 3.4.25.1]
PSMA5 (101275300): proteasome subunit alpha type-5 isoform X1 [K02729; EC 3.4.25.1]
PSMA6 (101289069): proteasome subunit alpha type-6 isoform X1 [K02730; EC 3.4.25.1]
PSMA8 (101271434): proteasome subunit alpha-type 8 [K02731; EC 3.4.25.1]
PSMA7 (101289439): proteasome subunit alpha type-7 [K02731; EC 3.4.25.1]
PSMB1 (101270235): proteasome subunit beta type-1 [K02732; EC 3.4.25.1]
PSMB2 (101280817): proteasome subunit beta type-2 [K02734; EC 3.4.25.1]
PSMB3 (101276891): proteasome subunit beta type-3 [K02735; EC 3.4.25.1]
PSMB4 (101279448): proteasome subunit beta type-4 [K02736; EC 3.4.25.1]
PSMB5 (101282028): proteasome subunit beta type-5 isoform X1 [K02737; EC 3.4.25.1]
PSMB6 (101284646): proteasome subunit beta type-6 [K02738; EC 3.4.25.1]
PSMB7 (101271178): proteasome subunit beta type-7 [K02739; EC 3.4.25.1]
101271947: GTPase HRas-like isoform X4 [K02833]
HRAS (101286301): GTPase HRas isoform X2 [K02833]
FZD9 (101283735): frizzled-9 [K02842]
FZD10 (101284263): frizzled-10 [K02842]
PSMD2 (101273655): 26S proteasome non-ATPase regulatory subunit 2 [K03028]
PSMD4 (101277171): 26S proteasome non-ATPase regulatory subunit 4 isoform X2 [K03029]
PSMD14 (101275060): 26S proteasome non-ATPase regulatory subunit 14 isoform X1 [K03030]
PSMD8 (101276816): 26S proteasome non-ATPase regulatory subunit 8 [K03031]
PSMD1 (101285485): 26S proteasome non-ATPase regulatory subunit 1 isoform X1 [K03032]
PSMD3 (101286324): 26S proteasome non-ATPase regulatory subunit 3 isoform X2 [K03033]
PSMD12 (101284178): 26S proteasome non-ATPase regulatory subunit 12 [K03035]
PSMD11 (101288044): 26S proteasome non-ATPase regulatory subunit 11 [K03036]
PSMD6 (101272672): 26S proteasome non-ATPase regulatory subunit 6 isoform X1 [K03037]
PSMD7 (101271432): 26S proteasome non-ATPase regulatory subunit 7 [K03038]
PSMD13 (101288168): 26S proteasome non-ATPase regulatory subunit 13 [K03039]
PSMC2 (101287767): 26S proteasome regulatory subunit 7 [K03061]
101290377: 26S proteasome regulatory subunit 7-like [K03061]
PSMC1 (101285119): 26S proteasome regulatory subunit 4 [K03062]
PSMC4 (101273535): 26S proteasome regulatory subunit 6B isoform X2 [K03063]
PSMC6 (101281278): 26S proteasome regulatory subunit 10B isoform X1 [K03064]
PSMC3 (101274076): 26S proteasome regulatory subunit 6A isoform X1 [K03065]
PSMC5 (101290309): 26S proteasome regulatory subunit 8 isoform X1 [K03066]
LRP5 (101271043): low-density lipoprotein receptor-related protein 5 isoform X2 [K03068]
LRP6 (101289190): low-density lipoprotein receptor-related protein 6 isoform X2 [K03068]
FRAT1 (101290120): frequently rearranged in advanced T-cell lymphomas 1 [K03069]
GSK3B (101283259): glycogen synthase kinase-3 beta isoform X1 [K03083; EC 2.7.11.26]
FRAT2 (101282307): frequently rearranged in advanced T-cell lymphomas 2 [K03096]
CSNK2A1 (101284251): LOW QUALITY PROTEIN: casein kinase II subunit alpha [K03097; EC 2.7.11.1]
CSNK2A2 (101284883): casein kinase II subunit alpha' isoform X1 [K03097; EC 2.7.11.1]
CSNK2B (101288046): casein kinase II subunit beta isoform X3 [K03115]
TNF (101269870): tumor necrosis factor [K03156]
TNFRSF1A (101282502): tumor necrosis factor receptor superfamily member 1A [K03158]
TRAF2 (101281303): TNF receptor-associated factor 2 [K03173; EC 2.3.2.27]
WNT1 (101270541): proto-oncogene Wnt-1 [K03209]
EIF2S1 (101281288): eukaryotic translation initiation factor 2 subunit 1 [K03237]
CAPN2 (101270285): calpain-2 catalytic subunit [K03853; EC 3.4.22.53]
ND1 (72909410): NADH dehydrogenase subunit 1 [K03878; EC 7.1.1.2]
ND2 (72909413): NADH dehydrogenase subunit 2 [K03879; EC 7.1.1.2]
ND3 (72909422): NADH dehydrogenase subunit 3 [K03880; EC 7.1.1.2]
ND4 (72909401): NADH dehydrogenase subunit 4 [K03881; EC 7.1.1.2]
ND4L (72909423): NADH dehydrogenase subunit 4L [K03882; EC 7.1.1.2]
ND5 (72909426): NADH dehydrogenase subunit 5 [K03883; EC 7.1.1.2]
ND6 (72909403): NADH dehydrogenase subunit 6 [K03884; EC 7.1.1.2]
NDUFS1 (101269912): NADH-ubiquinone oxidoreductase 75 kDa subunit, mitochondrial [K03934; EC 7.1.1.2]
NDUFS2 (101277400): NADH dehydrogenase [ubiquinone] iron-sulfur protein 2, mitochondrial isoform X1 [K03935; EC 7.1.1.2]
NDUFS3 (101275970): NADH dehydrogenase [ubiquinone] iron-sulfur protein 3, mitochondrial [K03936; EC 7.1.1.2]
NDUFS4 (101281506): NADH dehydrogenase [ubiquinone] iron-sulfur protein 4, mitochondrial isoform X1 [K03937]
NDUFS5 (101288800): NADH dehydrogenase [ubiquinone] iron-sulfur protein 5 [K03938]
NDUFS6 (101277019): NADH dehydrogenase [ubiquinone] iron-sulfur protein 6, mitochondrial [K03939]
NDUFS7 (101289305): NADH dehydrogenase [ubiquinone] iron-sulfur protein 7, mitochondrial isoform X7 [K03940; EC 7.1.1.2]
NDUFS8 (101269404): NADH dehydrogenase [ubiquinone] iron-sulfur protein 8, mitochondrial isoform X1 [K03941; EC 7.1.1.2]
NDUFV1 (101289424): NADH dehydrogenase [ubiquinone] flavoprotein 1, mitochondrial [K03942; EC 7.1.1.2]
NDUFV2 (101274683): NADH dehydrogenase [ubiquinone] flavoprotein 2, mitochondrial [K03943; EC 7.1.1.2]
NDUFV3 (101280712): NADH dehydrogenase [ubiquinone] flavoprotein 3, mitochondrial isoform X3 [K03944]
117202624: NADH dehydrogenase [ubiquinone] 1 alpha subcomplex subunit 1-like [K03945]
NDUFA2 (101290492): NADH dehydrogenase [ubiquinone] 1 alpha subcomplex subunit 2 [K03946]
NDUFA3 (101278388): NADH dehydrogenase [ubiquinone] 1 alpha subcomplex subunit 3 isoform X2 [K03947]
COXFA4L2 (101275613): NADH dehydrogenase [ubiquinone] 1 alpha subcomplex subunit 4-like 2 [K03948]
101279080: cytochrome c oxidase subunit NDUFA4 [K03948]
COXFA4 (101280277): cytochrome c oxidase subunit NDUFA4 [K03948]
117197517: cytochrome c oxidase subunit NDUFA4-like [K03948]
117199347: cytochrome c oxidase subunit NDUFA4-like [K03948]
117203566: cytochrome c oxidase subunit NDUFA4-like [K03948]
NDUFA5 (101282532): NADH dehydrogenase [ubiquinone] 1 alpha subcomplex subunit 5 [K03949]
NDUFA6 (101272964): NADH dehydrogenase [ubiquinone] 1 alpha subcomplex subunit 6 isoform X1 [K03950]
NDUFA7 (101289975): NADH dehydrogenase [ubiquinone] 1 alpha subcomplex subunit 7 isoform X1 [K03951]
NDUFA8 (101276332): NADH dehydrogenase [ubiquinone] 1 alpha subcomplex subunit 8 [K03952]
NDUFA9 (101276458): NADH dehydrogenase [ubiquinone] 1 alpha subcomplex subunit 9, mitochondrial isoform X2 [K03953]
NDUFA10 (101269174): NADH dehydrogenase [ubiquinone] 1 alpha subcomplex subunit 10, mitochondrial [K03954]
NDUFAB1 (101275506): acyl carrier protein, mitochondrial [K03955]
NDUFA11 (101276536): NADH dehydrogenase [ubiquinone] 1 alpha subcomplex subunit 11 [K03956]
101281008: NADH dehydrogenase [ubiquinone] 1 beta subcomplex subunit 1-like [K03957]
NDUFB1 (101288261): NADH dehydrogenase [ubiquinone] 1 beta subcomplex subunit 1 [K03957]
NDUFB2 (101277437): NADH dehydrogenase [ubiquinone] 1 beta subcomplex subunit 2, mitochondrial [K03958]
101278952: LOW QUALITY PROTEIN: NADH dehydrogenase [ubiquinone] 1 beta subcomplex subunit 2, mitochondrial-like [K03958]
101282167: NADH dehydrogenase [ubiquinone] 1 beta subcomplex subunit 2, mitochondrial-like [K03958]
NDUFB3 (101282935): NADH dehydrogenase [ubiquinone] 1 beta subcomplex subunit 3 [K03959]
NDUFB4 (101284850): NADH dehydrogenase [ubiquinone] 1 beta subcomplex subunit 4 [K03960]
101289993: NADH dehydrogenase [ubiquinone] 1 beta subcomplex subunit 4-like [K03960]
NDUFB5 (101276092): NADH dehydrogenase [ubiquinone] 1 beta subcomplex subunit 5, mitochondrial isoform X1 [K03961]
NDUFB6 (101283098): NADH dehydrogenase [ubiquinone] 1 beta subcomplex subunit 6 isoform X1 [K03962]
NDUFB7 (101269570): NADH dehydrogenase [ubiquinone] 1 beta subcomplex subunit 7 [K03963]
NDUFB8 (101282465): NADH dehydrogenase [ubiquinone] 1 beta subcomplex subunit 8, mitochondrial isoform X3 [K03964]
NDUFB9 (101277485): NADH dehydrogenase [ubiquinone] 1 beta subcomplex subunit 9 isoform X1 [K03965]
NDUFB10 (101279385): NADH dehydrogenase [ubiquinone] 1 beta subcomplex subunit 10 [K03966]
101271821: NADH dehydrogenase [ubiquinone] 1 subunit C1, mitochondrial-like [K03967]
NDUFC1 (101284218): NADH dehydrogenase [ubiquinone] 1 subunit C1, mitochondrial [K03967]
101277306: NADH dehydrogenase [ubiquinone] 1 subunit C2-like [K03968]
NDUFC2 (101290330): NADH dehydrogenase [ubiquinone] 1 subunit C2 [K03968]
CHRM1 (101285827): muscarinic acetylcholine receptor M1 [K04129]
CHRM3 (101287282): muscarinic acetylcholine receptor M3 [K04131]
CHRM5 (101290143): muscarinic acetylcholine receptor M5 [K04133]
PPP3CC (101271019): serine/threonine-protein phosphatase 2B catalytic subunit gamma isoform isoform X7 [K04348; EC 3.1.3.16]
PPP3CA (101278517): protein phosphatase 3 catalytic subunit alpha isoform X3 [K04348; EC 3.1.3.16]
PPP3CB (101286888): serine/threonine-protein phosphatase 2B catalytic subunit beta isoform isoform X7 [K04348; EC 3.1.3.16]
BRAF (101277195): serine/threonine-protein kinase B-raf isoform X4 [K04365; EC 2.7.11.1]
RAF1 (101272984): RAF proto-oncogene serine/threonine-protein kinase isoform X1 [K04366; EC 2.7.11.1]
MAP2K1 (101286388): dual specificity mitogen-activated protein kinase kinase 1 [K04368; EC 2.7.12.2]
MAP2K2 (101287162): dual specificity mitogen-activated protein kinase kinase 2 isoform X1 [K04369; EC 2.7.12.2]
MAPK1 (101273287): mitogen-activated protein kinase 1 isoform X1 [K04371; EC 2.7.11.24]
MAPK3 (101289394): mitogen-activated protein kinase 3 [K04371; EC 2.7.11.24]
ATF4 (101283438): cyclic AMP-dependent transcription factor ATF-4 [K04374]
MAPT (101276955): microtubule-associated protein tau isoform X10 [K04380]
IL1A (101272616): interleukin-1 alpha isoform X1 [K04383]
AXIN2 (101277024): axin-2 isoform X1 [K04385]
FAS (101284022): tumor necrosis factor receptor superfamily member 6 isoform X5 [K04390]
CASP7 (101287199): caspase-7 [K04397; EC 3.4.22.60]
CASP8 (101281780): caspase-8 isoform X1 [K04398; EC 3.4.22.61]
CASP9 (101271677): caspase-9 isoform X1 [K04399; EC 3.4.22.62]
MAP3K5 (101277232): mitogen-activated protein kinase kinase kinase 5 isoform X1 [K04426; EC 2.7.11.25]
MAP2K7 (101288079): dual specificity mitogen-activated protein kinase kinase 7 isoform X3 [K04431; EC 2.7.12.2]
MAPK10 (101277656): mitogen-activated protein kinase 10 isoform X4 [K04440; EC 2.7.11.24]
MAPK8 (101281228): mitogen-activated protein kinase 8 isoform X2 [K04440; EC 2.7.11.24]
MAPK9 (101287701): mitogen-activated protein kinase 9 isoform X5 [K04440; EC 2.7.11.24]
DDIT3 (101278090): DNA damage-inducible transcript 3 protein [K04452]
AKT2 (101272095): RAC-beta serine/threonine-protein kinase isoform X1 [K04456; EC 2.7.11.1]
AKT1 (101273316): RAC-alpha serine/threonine-protein kinase isoform X2 [K04456; EC 2.7.11.1]
AKT3 (101288103): RAC-gamma serine/threonine-protein kinase isoform X2 [K04456; EC 2.7.11.1]
CHUK (101281072): inhibitor of nuclear factor kappa-B kinase subunit alpha isoform X1 [K04467; EC 2.7.11.10]
PSEN1 (101274140): presenilin-1 isoform X1 [K04505; EC 3.4.23.-]
IL1B (101284892): interleukin-1 beta isoform X2 [K04519]
APP (101270984): amyloid-beta precursor protein isoform X1 [K04520]
BACE1 (101282403): beta-secretase 1 [K04521; EC 3.4.23.46]
PSEN2 (101284327): presenilin-2 isoform X3 [K04522; EC 3.4.23.-]
APOE (101270531): apolipoprotein E [K04524]
INS (101278494): insulin [K04526]
INSR (101283355): insulin receptor isoform X1 [K04527; EC 2.7.10.1]
SNCA (101282414): alpha-synuclein isoform X2 [K04528]
APBB1 (101269988): amyloid beta precursor protein binding family B member 1 isoform X2 [K04529]
NAE1 (101275875): NEDD8-activating enzyme E1 regulatory subunit isoform X1 [K04532]
LRP1 (101273549): prolow-density lipoprotein receptor-related protein 1 isoform X2 [K04550]
GRM5 (101280226): metabotropic glutamate receptor 5 isoform X2 [K04604]
101279781: guanine nucleotide-binding protein G(q) subunit alpha [K04634]
BID (101277745): BH3-interacting domain death agonist isoform X1 [K04726]
RELA (101270342): transcription factor p65 isoform X1 [K04735]
101272972: caspase-12 isoform X1 [K04741; EC 3.4.22.-]
CHRNA7 (101280887): neuronal acetylcholine receptor subunit alpha-7 [K04809]
CACNA1C (101272740): voltage-dependent L-type calcium channel subunit alpha-1C isoform X7 [K04850]
CACNA1D (101276749): voltage-dependent L-type calcium channel subunit alpha-1D isoform X1 [K04851]
CACNA1F (101281199): voltage-dependent L-type calcium channel subunit alpha-1F isoform X11 [K04853]
CACNA1S (101275416): voltage-dependent L-type calcium channel subunit alpha-1S isoform X1 [K04857]
ITPR1 (101282737): inositol 1,4,5-trisphosphate receptor type 1 isoform X2 [K04958]
ITPR2 (101281155): inositol 1,4,5-trisphosphate receptor type 2 isoform X1 [K04959]
ITPR3 (101280894): inositol 1,4,5-trisphosphate receptor type 3 isoform X1 [K04960]
RYR3 (101269393): ryanodine receptor 3 [K04963]
GRIN1 (101278622): glutamate receptor ionotropic, NMDA 1 isoform X4 [K05208]
GRIN2A (101270526): glutamate receptor ionotropic, NMDA 2A [K05209]
GRIN2B (101285554): glutamate receptor ionotropic, NMDA 2B [K05210]
GRIN2C (101286467): glutamate receptor ionotropic, NMDA 2C isoform X4 [K05211]
GRIN2D (101270626): glutamate receptor ionotropic, NMDA 2D [K05212]
IL6 (101281783): LOW QUALITY PROTEIN: interleukin-6 [K05405]
CSF1 (101278934): macrophage colony-stimulating factor 1 isoform X1 [K05453]
ATP2A2 (101283250): sarcoplasmic/endoplasmic reticulum calcium ATPase 2 isoform X1 [K05853; EC 7.2.2.10]
ATP2A1 (101283653): sarcoplasmic/endoplasmic reticulum calcium ATPase 1 [K05853; EC 7.2.2.10]
ATP2A3 (101284310): sarcoplasmic/endoplasmic reticulum calcium ATPase 3 isoform X1 [K05853; EC 7.2.2.10]
PLCB1 (101270548): 1-phosphatidylinositol 4,5-bisphosphate phosphodiesterase beta-1 isoform X1 [K05858; EC 3.1.4.11]
PLCB4 (101270961): 1-phosphatidylinositol 4,5-bisphosphate phosphodiesterase beta-4 isoform X1 [K05858; EC 3.1.4.11]
PLCB3 (101274558): 1-phosphatidylinositol 4,5-bisphosphate phosphodiesterase beta-3 isoform X1 [K05858; EC 3.1.4.11]
PLCB2 (101281417): 1-phosphatidylinositol 4,5-bisphosphate phosphodiesterase beta-2 isoform X9 [K05858; EC 3.1.4.11]
VDAC1 (101289999): voltage-dependent anion-selective channel protein 1 isoform X1 [K05862]
SLC25A5 (101275776): ADP/ATP translocase 2 [K05863]
SLC25A31 (101278211): ADP/ATP translocase 4 [K05863]
SLC25A6 (101279540): ADP/ATP translocase 3 [K05863]
SLC25A4 (101288695): ADP/ATP translocase 1 [K05863]
PPID (101274984): peptidyl-prolyl cis-trans isomerase D isoform X2 [K05864; EC 5.2.1.8]
101275414: LOW QUALITY PROTEIN: peptidyl-prolyl cis-trans isomerase D-like [K05864; EC 5.2.1.8]
ADAM17 (101272366): disintegrin and metalloproteinase domain-containing protein 17 isoform X1 [K06059; EC 3.4.24.86]
PSENEN (101286417): gamma-secretase subunit PEN-2 [K06170]
NCSTN (101284795): nicastrin isoform X1 [K06171]
APH1A (101285911): gamma-secretase subunit APH-1A [K06172]
APH1B (101286465): gamma-secretase subunit APH-1B isoform X1 [K06172]
PPP3R1 (101272877): calcineurin subunit B type 1 [K06268]
PPP3R2 (105748080): LOW QUALITY PROTEIN: calcineurin subunit B type 2 [K06268]
PSMD9 (101278004): 26S proteasome non-ATPase regulatory subunit 9 isoform X1 [K06693]
ADAM10 (101275940): disintegrin and metalloproteinase domain-containing protein 10 isoform X1 [K06704; EC 3.4.24.81]
IRS2 (101276950): insulin receptor substrate 2 isoform X2 [K07187]
MTOR (101284249): serine/threonine-protein kinase mTOR isoform X1 [K07203; EC 2.7.11.1]
IKBKB (101285763): inhibitor of nuclear factor kappa-B kinase subunit beta isoform X1 [K07209; EC 2.7.11.10]
IKBKG (101272428): NF-kappa-B essential modulator isoform X1 [K07210]
101269236: tubulin alpha-3 chain [K07374]
TUBA8 (101276235): tubulin alpha-8 chain [K07374]
TUBAL3 (101281777): tubulin alpha chain-like 3 [K07374]
101283945: tubulin alpha-1D chain-like [K07374]
TUBA4A (101284203): tubulin alpha-4A chain [K07374]
101289167: tubulin alpha-1C chain [K07374]
101289567: tubulin alpha-1A chain [K07374]
TUBA1B (101289814): tubulin alpha-1B chain isoform X1 [K07374]
101290059: tubulin alpha-3 chain [K07374]
TUBB3 (101269831): tubulin beta-3 chain isoform X1 [K07375]
TUBB (101271582): tubulin beta chain [K07375]
101274301: tubulin beta chain-like [K07375]
TUBB4B (101275905): tubulin beta-4B chain [K07375]
TUBB6 (101277695): tubulin beta-6 chain [K07375]
TUBB4A (101280329): tubulin beta-4A chain [K07375]
TUBB1 (101287587): tubulin beta-1 chain [K07375]
101289275: tubulin beta-2B chain isoform X2 [K07375]
BACE2 (101276476): beta-secretase 2 [K07747; EC 3.4.23.45]
KRAS (101281897): GTPase KRas isoform X2 [K07827]
NRAS (101276138): GTPase NRas [K07828]
NOX1 (101284466): LOW QUALITY PROTEIN: NADPH oxidase 1 [K08008]
ULK2 (101285840): serine/threonine-protein kinase ULK2 isoform X2 [K08269; EC 2.7.11.1]
ATG13 (101288098): autophagy-related protein 13 isoform X4 [K08331]
PIK3R4 (101282029): phosphoinositide 3-kinase regulatory subunit 4 [K08333; EC 2.7.11.1]
BECN2 (101278206): beclin-2 [K08334]
BECN1 (101287436): beclin-1 isoform X3 [K08334]
HSD17B10 (101287041): 3-hydroxyacyl-CoA dehydrogenase type-2 [K08683; EC 1.1.1.35, 1.1.1.178]
101272869: cytochrome c [K08738]
101275631: cytochrome c [K08738]
101283052: cytochrome c [K08738]
105747703: cytochrome c [K08738]
105747906: cytochrome c [K08738]
117203203: cytochrome c [K08738]
ARAF (101271966): serine/threonine-protein kinase A-Raf isoform X1 [K08845; EC 2.7.11.1]
ERN1 (101288419): serine/threonine-protein kinase/endoribonuclease IRE1 isoform X1 [K08852; EC 2.7.11.1, 3.1.26.-]
EIF2AK3 (101282451): eukaryotic translation initiation factor 2-alpha kinase 3 [K08860; EC 2.7.11.1]
CSNK1A1 (101274620): casein kinase I isoform X2 [K08957; EC 2.7.11.1]
CSNK1E (101278432): casein kinase I isoform X1 [K08960; EC 2.7.11.1]
XBP1 (101288279): LOW QUALITY PROTEIN: X-box-binding protein 1 [K09027]
ATF6 (101284204): cyclic AMP-dependent transcription factor ATF-6 alpha isoform X1 [K09054]
PPIF (101270048): peptidyl-prolyl cis-trans isomerase F, mitochondrial isoform X1 [K09565; EC 5.2.1.8]
KIF5A (101279321): kinesin heavy chain isoform X1 [K10396; EC 5.6.1.3]
KIF5C (101284316): kinesin heavy chain [K10396; EC 5.6.1.3]
KIF5B (101288686): kinesin-1 heavy chain isoform X1 [K10396; EC 5.6.1.3]
KLC1 (101270328): kinesin light chain 1 isoform X1 [K10407]
KLC2 (101277152): kinesin light chain 2 isoform X1 [K10407]
KLC4 (101288559): kinesin light chain 4 [K10407]
KLC3 (101288570): kinesin light chain 3 isoform X1 [K10407]
SEM1 (105747790): 26S proteasome complex subunit SEM1 isoform X1 [K10881]
117198154: 26S proteasome complex subunit SEM1 [K10881]
NDUFB11 (101276209): NADH dehydrogenase [ubiquinone] 1 beta subcomplex subunit 11, mitochondrial [K11351]
101280311: NADH dehydrogenase [ubiquinone] 1 beta subcomplex subunit 11, mitochondrial-like [K11351]
101279646: NADH dehydrogenase (ubiquinone) 1 alpha subcomplex subunit 12 [K11352]
NDUFA12 (101287214): NADH dehydrogenase [ubiquinone] 1 alpha subcomplex subunit 12 [K11352]
NDUFA13 (101288751): LOW QUALITY PROTEIN: NADH dehydrogenase [ubiquinone] 1 alpha subcomplex subunit 13 [K11353]
CDK5R1 (101288300): cyclin-dependent kinase 5 activator 1 [K11716]
PTGS2 (101270299): prostaglandin G/H synthase 2 [K11987; EC 1.14.99.1]
NOS1 (101273057): nitric oxide synthase, brain [K13240; EC 1.14.13.39]
NOS2 (101280638): nitric oxide synthase, inducible [K13241; EC 1.14.13.39]
SLC39A2 (101276446): solute carrier family 39 (zinc transporter), member 1/2/3 [K14709]
SLC39A3 (101286683): solute carrier family 39 (zinc transporter), member 1/2/3 [K14709]
SLC39A1 (101287198): solute carrier family 39 (zinc transporter), member 1/2/3 [K14709]
SLC39A4 (101284296): solute carrier family 39 (zinc transporter), member 4 [K14710]
SLC39A5 (101284336): solute carrier family 39 (zinc transporter), member 5 [K14711]
SLC39A6 (101289862): solute carrier family 39 (zinc transporter), member 6 [K14712]
SLC39A7 (101287543): solute carrier family 39 (zinc transporter), member 7 [K14713]
SLC39A8 (101279349): solute carrier family 39 (zinc transporter), member 8 [K14714]
SLC39A9 (101286741): solute carrier family 39 (zinc transporter), member 9 [K14715]
SLC39A10 (101274129): solute carrier family 39 (zinc transporter), member 10 [K14716]
SLC39A11 (101281595): solute carrier family 39 (zinc transporter), member 11 [K14717]
SLC39A13 (101273496): solute carrier family 39 (zinc transporter), member 13 [K14719]
SLC39A14 (101270783): solute carrier family 39 (zinc transporter), member 14 [K14720]
VDAC2 (101276520): voltage-dependent anion-selective channel protein 2 isoform X3 [K15040]
VDAC3 (101286422): voltage-dependent anion-selective channel protein 3 isoform X1 [K15041]
IRS1 (101271463): insulin receptor substrate 1 [K16172]
EIF2AK2 (101270256): interferon-induced, double-stranded RNA-activated protein kinase isoform X1 [K16195; EC 2.7.11.1]
101279800: insulin receptor substrate 3 [K17445]
IRS4 (101290244): insulin receptor substrate 4 isoform X1 [K17446]
RB1CC1 (101284338): RB1-inducible coiled-coil protein 1 isoform X1 [K17589]
ATG14 (101273974): beclin 1-associated autophagy-related key regulator isoform X1 [K17889]
ATG2B (101277378): autophagy-related protein 2 homolog B isoform X2 [K17906]
ATG2A (101281629): autophagy-related protein 2 homolog A isoform X3 [K17906]
WIPI2 (101278800): WD repeat domain phosphoinositide-interacting protein 2 isoform X3 [K17908]
WIPI1 (101279066): WD repeat domain phosphoinositide-interacting protein 1 isoform X1 [K17908]
AMBRA1 (101287189): activating molecule in BECN1-regulated autophagy protein 1 isoform X2 [K17985]
AGER (101275831): advanced glycosylation end product-specific receptor isoform X2 [K19722]
ATG101 (101273125): autophagy-related protein 101 [K19730]
RTN4 (101270923): reticulon-4 isoform X1 [K20720]
RTN3 (101289040): reticulon-3 isoform X1 [K20723]
MCU (101270140): calcium uniporter protein, mitochondrial isoform X3 [K20858]
NRBF2 (101274619): nuclear receptor-binding factor 2 isoform X1 [K21246]
101277227: nuclear receptor-binding factor 2-like [K21246]
ULK1 (101281996): serine/threonine-protein kinase ULK1 isoform X1 [K21357; EC 2.7.11.1]
SLC11A2 (101279475): natural resistance-associated macrophage protein 2 [K21398]
CYBB (101279174): cytochrome b-245 heavy chain [K21421; EC 1.-.-.-]
NOX4 (101280904): NADPH oxidase 4 [K21423; EC 1.6.3.-]
